L-tryptophan biosynthesis in Pantoea agglomerans

Class: Amino-acid biosynthesis. Proteins placed by automatic annotation (unreviewed entries).

Sub-pathway: L-tryptophan from chorismate
Step 1 of 5: anthranilate synthase (EC 4.1.3.27). Genes: trpE (NCTC9381_02474, A0A379AH37)
  chorismate + L-glutamine = anthranilate + pyruvate + L-glutamate + H(+) [RHEA:21732]
Step 2 of 5: anthranilate phosphoribosyltransferase (EC 2.4.2.18). Genes: trpD_1 (NCTC9381_02472, A0A379AG71)
  N-(5-phospho-beta-D-ribosyl)anthranilate + diphosphate = 5-phospho-alpha-D-ribose 1-diphosphate + anthranilate [RHEA:11768]
Step 4 of 5: indole-3-glycerol-phosphate synthase (EC 4.1.1.48); phosphoribosylanthranilate isomerase (EC 5.3.1.24). Genes: trpC (NCTC9381_02471, A0A379AFF8)
  1-(2-carboxyphenylamino)-1-deoxy-D-ribulose 5-phosphate + H(+) = (1S,2R)-1-C-(indol-3-yl)glycerol 3-phosphate + CO2 + H2O [RHEA:23476]
  N-(5-phospho-beta-D-ribosyl)anthranilate = 1-(2-carboxyphenylamino)-1-deoxy-D-ribulose 5-phosphate [RHEA:21540]
Step 5 of 5: tryptophan synthase (EC 4.2.1.20). Genes: trpA (NCTC9381_02469, A0A379AF82), trpB (NCTC9381_02470, A0A379AFE1)
  (1S,2R)-1-C-(indol-3-yl)glycerol 3-phosphate + L-serine = D-glyceraldehyde 3-phosphate + L-tryptophan + H2O [RHEA:10532]
